# Glycerophospholipid metabolism - Planktothrix rubescens
KEGG pathway prun00564
Organism: Planktothrix rubescens (Prokaryotes > Bacteria > Cyanobacteriota > Planktothrix)
Projected from a reference pathway through KEGG orthologs, so not all of it need apply to this organism.
Class: Metabolism > Lipid metabolism

Reactions:
  Phosphatidate => CDP-diacylglycerol. CTP + Phosphatidate <=> Diphosphate + CDP-diacylglycerol (R01799, EC 2.7.7.41). Catalysed by phosphatidate cytidylyltransferase: cdsA (PCC7821_04226).
  1,2-Diacyl-sn-glycerol => Phosphatidate. ATP + 1,2-Diacyl-sn-glycerol <=> ADP + Phosphatidate (R02240, EC 2.7.1.107). Catalysed by diacylglycerol kinase (ATP): dgkA (PCC7821_01783), PCC7821_03776.
  sn-Glycero-3-phosphocholine => sn-Glycerol 3-phosphate + Choline. sn-Glycero-3-phosphocholine + H2O <=> Choline + sn-Glycerol 3-phosphate (R01030, EC 3.1.4.46). Catalysed by glycerophosphoryl diester phosphodiesterase: yhdW (PCC7821_00114).
  sn-Glycerol 3-phosphate <=> Glycerone phosphate. sn-Glycerol 3-phosphate + NAD+ <=> Glycerone phosphate + NADH + H+ (R00842, EC 1.1.1.94). Catalysed by glycerol-3-phosphate dehydrogenase (NAD(P)+): gpsA (PCC7821_04340).
  1-Acyl-sn-glycerol 3-phosphate => Phosphatidate. Phosphatidate + CoA <=> 1-Acyl-sn-glycerol 3-phosphate + Acyl-CoA (R02241, EC 2.3.1.51). Catalysed by 1-acyl-sn-glycerol-3-phosphate acyltransferase: plsC (PCC7821_04898).
  sn-Glycerol 3-phosphate <=> Glycerone phosphate. sn-Glycerol 3-phosphate + NADP+ <=> Glycerone phosphate + NADPH + H+ (R00844, EC 1.1.1.94). Catalysed by glycerol-3-phosphate dehydrogenase (NAD(P)+): gpsA.
  sn-Glycerol 3-phosphate => 1-Acyl-sn-glycerol 3-phosphate. Acyl phosphate + sn-Glycerol 3-phosphate <=> 1-Acyl-sn-glycerol 3-phosphate + Orthophosphate (R12241, EC 2.3.1.275). Catalysed by acyl phosphate:glycerol-3-phosphate acyltransferase: plsY (PCC7821_01592).
  sn-Glycero-3-phosphoethanolamine => Ethanolamine + sn-Glycerol 3-phosphate. sn-Glycero-3-phosphoethanolamine + H2O <=> Ethanolamine + sn-Glycerol 3-phosphate (R01470, EC 3.1.4.46). Catalysed by glycerophosphoryl diester phosphodiesterase: yhdW.
  CDP-diacylglycerol => Phosphatidylglycerophosphate. CDP-diacylglycerol + sn-Glycerol 3-phosphate <=> CMP + Phosphatidylglycerophosphate (R01801, EC 2.7.8.5). Catalysed by CDP-diacylglycerol---glycerol-3-phosphate 3-phosphatidyltransferase: pgsA (PCC7821_02631).
  Phosphatidylglycerophosphate => Phosphatidylglycerol. Phosphatidylglycerophosphate + H2O <=> Phosphatidylglycerol + Orthophosphate (R02029, EC 3.1.3.27). Catalysed by phosphatidylglycerophosphatase: PCC7821_04722.
